Biotin biosynthesis in Rhizopus stolonifer

Class: Cofactor biosynthesis. Proteins placed by automatic annotation (unreviewed entries).

Other members. Genes: CU098_008924 (A0A367JPR4), BIO2_1 (CU098_004283, A0A367JPT4), BIO2_2 (CU098_011820, A0A367KLD6)
